One subsystem of EMBL GEMs Weissella bombi R 53094, a genome-scale metabolic model of Weissella bombi R 53094: 18 reactions and 12 genes.
The model file names no subsystems; reactions are grouped by the subsystem or pathway that their identifiers have in BiGG, VMH, KEGG or MetaCyc, so a group may be only a fragment of its pathway.

reaction | equation | compartment | EC | gene rule | PMID
3-deoxy-D-arabino-heptulosonate 7-phosphate synthetase | D-Erythrose 4-phosphate + H2O + Phosphoenolpyruvate → 2-Dehydro-3-deoxy-D-arabino-heptonate 7-phosphate + Phosphate | cytosol | 2.5.1.54 | WP_092462303.1 | -
3-dehydroquinate synthase | 2-Dehydro-3-deoxy-D-arabino-heptonate 7-phosphate → 3-Dehydroquinate + Phosphate | cytosol | 4.2.3.4 | WP_092462301.1 | -
3-dehydroquinate dehydratase, irreversible | 3-Dehydroquinate → 3-Dehydroshikimate + H2O | cytosol | 4.2.1.10 | WP_092462293.1 | -
Shikimate dehydrogenase | 3-Dehydroshikimate + H+ + NADPH ⇌ NADP+ + Shikimate | cytosol | 1.1.1.282 | WP_092462305.1 | -
Shikimate kinase | ATP + Shikimate → ADP + H+ + Shikimate 5-phosphate | cytosol | 2.7.1.71 | WP_092462295.1 | -
3-phosphoshikimate 1-carboxyvinyltransferase | Phosphoenolpyruvate + Shikimate 5-phosphate ⇌ 5-O-(1-Carboxyvinyl)-3-phosphoshikimate + Phosphate | cytosol | 2.5.1.19 | WP_092462297.1 | -
Chorismate synthase | 5-O-(1-Carboxyvinyl)-3-phosphoshikimate → Chorismate + Phosphate | cytosol | 4.2.3.5 | WP_092462299.1 | -
Anthranilate synthase | Chorismate + L-Glutamine → Anthranilate + L-Glutamate + H+ + Pyruvate | cytosol | 4.1.3.27 | - | -
Anthranilate phosphoribosyltransferase | Anthranilate + 5-Phospho-alpha-D-ribose 1-diphosphate → Diphosphate + N-(5-Phospho-D-ribosyl)anthranilate | cytosol | 2.4.2.18 | WP_092462070.1 | -
Phosphoribosylanthranilate isomerase (irreversible) | N-(5-Phospho-D-ribosyl)anthranilate → 1-(2-Carboxyphenylamino)-1-deoxy-D-ribulose 5-phosphate | cytosol | 5.3.1.24 | WP_092462074.1 | -
Indole-3-glycerol-phosphate synthase | 1-(2-Carboxyphenylamino)-1-deoxy-D-ribulose 5-phosphate + H+ → C'-(3-Indolyl)-glycerol 3-phosphate + CO2 + H2O | cytosol | 4.1.1.48 | WP_092462072.1 | -
Tryptophan synthase (indoleglycerol phosphate) | C'-(3-Indolyl)-glycerol 3-phosphate + L-Serine → Glyceraldehyde 3-phosphate + H2O + L-Tryptophan | cytosol | 4.2.1.20 | WP_092462076.1 and WP_092462247.1 | -
Tryptophan synthase (indoleglycerol phosphate) | C'-(3-Indolyl)-glycerol 3-phosphate → Glyceraldehyde 3-phosphate + Indole | cytosol | 4.2.1.20 | WP_092462247.1 | -
Tryptophan synthase (indole) | Indole + L-Serine → H2O + L-Tryptophan | cytosol | 4.2.1.20 | WP_092462076.1 | -
Tyrosine transaminase | 2-Oxoglutarate + L-Tyrosine ⇌ 3-(4-Hydroxyphenyl)pyruvate + L-Glutamate | cytosol | 2.6.1.1, 2.6.1.5, 2.6.1.57 | - | -
Chorismate mutase | Chorismate → Prephenate | cytosol | 5.4.99.5 | WP_092462303.1 | -
Prephenate dehydrogenase | NAD+ + Prephenate → 3-(4-Hydroxyphenyl)pyruvate + CO2 + NADH | cytosol | 1.3.1.12 | - | -
Indole 3 pyruvate decarboxylase | H+ + Indolepyruvate ⇌ CO2 + Indole 3 acetaldehyde | cytosol | 4.1.1.74 | - | -

Genes: WP_092462070.1, WP_092462303.1, WP_092462299.1, WP_092462301.1, WP_092462293.1, WP_092462072.1, WP_092462074.1, WP_092462297.1, WP_092462305.1, WP_092462295.1, WP_092462076.1, WP_092462247.1

Subsystem: Tyrosine, Tryptophan, and Phenylalanine Metabolism